Fatty acid biosynthesis in Flavobacterium xinjiangense

Class: Lipid metabolism. Proteins placed by automatic annotation (unreviewed entries).

Member: enoyl-[acyl-carrier-protein] reductase (NADH) (EC 1.3.1.9); trans-2-enoyl-CoA reductase (NAD(+)) (EC 1.3.1.44). Genes: fabV (SAMN05216269_103174, A0A1M7H6A9)
  a 2,3-saturated acyl-[ACP] + NAD(+) = a (2E)-enoyl-[ACP] + NADH + H(+) [RHEA:10240]
  a 2,3-saturated acyl-CoA + NAD(+) = a (2E)-enoyl-CoA + NADH + H(+) [RHEA:18177]
Member: beta-ketoacyl-[acyl-carrier-protein] synthase III (EC 2.3.1.180). Genes: fabH (SAMN05216269_10767, A0A1M7LNN7), fabH (SAMN05216269_11123, A0A1M7NHE1)
  malonyl-[ACP] + acetyl-CoA + H(+) = 3-oxobutanoyl-[ACP] + CO2 + CoA [RHEA:12080]
Member: 3-oxoacyl-[acyl-carrier-protein] reductase (EC 1.1.1.100). Genes: SAMN05216269_10694 (A0A1M7KUS4)
  a (3R)-hydroxyacyl-[ACP] + NADP(+) = a 3-oxoacyl-[ACP] + NADPH + H(+) [RHEA:17397]
Member: beta-ketoacyl-[acyl-carrier-protein] synthase I (EC 2.3.1.41); beta-ketoacyl-[acyl-carrier-protein] synthase II (EC 2.3.1.179). Genes: SAMN05216269_107122 (A0A1M7LSX4)
  a fatty acyl-[ACP] + malonyl-[ACP] + H(+) = a 3-oxoacyl-[ACP] + holo-[ACP] + CO2 [RHEA:22836]
  (9Z)-hexadecenoyl-[ACP] + malonyl-[ACP] + H(+) = 3-oxo-(11Z)-octadecenoyl-[ACP] + holo-[ACP] + CO2 [RHEA:55040]
Other members. Genes: SAMN05216269_10766 (A0A1M7LNG3), acpP (SAMN05216269_107121, A0A1M7LT16)
